Organism: Malus domestica
Source: MapMan bin assignment (PLAZA 5.0)

Genes assigned to this bin (13):
MD03G1070900, MD04G1151600, MD17G1143500, MD03G1040300, MD09G1157100, MD12G1165800, MD09G1134300, MD04G1151900, MD11G1074900, MD11G1041700, MD17G1122500, MD09G1157400, MD17G1123100

MapMan bin: Solute transport > carrier-mediated transport > CDF superfamily > CaCA family > cation antiporter (CAX)
Identifier: 24.2.9.1.1
Parent bin: Solute transport > carrier-mediated transport > CDF superfamily > CaCA family
